UDP-N-acetyl-alpha-D-glucosamine biosynthesis in Rothia kristinae

Class: Nucleotide-sugar biosynthesis. Proteins placed by automatic annotation (unreviewed entries).

Sub-pathway: UDP-N-acetyl-alpha-D-glucosamine from N-acetyl-alpha-D-glucosamine 1-phosphate
Step 1 of 1: UDP-N-acetylglucosamine diphosphorylase (EC 2.7.7.23); glucosamine-1-phosphate N-acetyltransferase (EC 2.3.1.157). Genes: glmU (AN277_0200640, A0A0Q3EPZ6)
  N-acetyl-alpha-D-glucosamine 1-phosphate + UTP + H(+) = UDP-N-acetyl-alpha-D-glucosamine + diphosphate [RHEA:13509]
  alpha-D-glucosamine 1-phosphate + acetyl-CoA = N-acetyl-alpha-D-glucosamine 1-phosphate + CoA + H(+) [RHEA:13725]
